A KEGG organism pathway
Organism: Pseudolactococcus piscium (Prokaryotes > Bacteria > Bacilli > Pseudolactococcus)
Genes are placed on KEGG's reference pathway by orthology. The organism may not use every step.

## Reaction sequence 1 (genes listed for only part of it)
1. Malonyl-[acyl-carrier protein] => Malonyl-[acp] methyl ester. Reaction R09543. No gene is listed for this step.
2. Malonyl-[acp] methyl ester => 3-Ketoglutaryl-[acp] methyl ester. Malonyl-[acp] methyl ester + Malonyl-[acyl-carrier protein] <=> 3-Ketoglutaryl-[acp] methyl ester + CO2 + Acyl-carrier protein (R10115, EC 2.3.1.179). Catalysed by 3-oxoacyl-[acyl-carrier-protein] synthase II: fabF (LACPI_0834).
3. 3-Ketoglutaryl-[acp] methyl ester => 3-Hydroxyglutaryl-[acp] methyl ester. 3-Ketoglutaryl-[acp] methyl ester + NADPH + H+ <=> 3-Hydroxyglutaryl-[acp] methyl ester + NADP+ (R10116, EC 1.1.1.100). Catalysed by 3-oxoacyl-[acyl-carrier protein] reductase: fabG1 (LACPI_0833), LACPI_2065.
4. 3-Hydroxyglutaryl-[acp] methyl ester => Enoylglutaryl-[acp] methyl ester. 3-Hydroxyglutaryl-[acp] methyl ester <=> Enoylglutaryl-[acp] methyl ester + H2O (R10117, EC 4.2.1.59). Catalysed by 3-hydroxyacyl-[acyl-carrier-protein] dehydratase: fabZ (LACPI_0836).
5. Enoylglutaryl-[acp] methyl ester => Glutaryl-[acp] methyl ester. Reaction R10118. No gene is listed for this step.
6. Glutaryl-[acp] methyl ester => 3-Ketopimeloyl-[acp] methyl ester. Glutaryl-[acp] methyl ester + Malonyl-[acyl-carrier protein] <=> 3-Ketopimeloyl-[acp] methyl ester + CO2 + Acyl-carrier protein (R10119, EC 2.3.1.179). Catalysed by 3-oxoacyl-[acyl-carrier-protein] synthase II: fabF.
7. 3-Ketopimeloyl-[acp] methyl ester => 3-Hydroxypimeloyl-[acp] methyl ester. 3-Ketopimeloyl-[acp] methyl ester + NADPH + H+ <=> 3-Hydroxypimeloyl-[acp] methyl ester + NADP+ (R10120, EC 1.1.1.100). Catalysed by 3-oxoacyl-[acyl-carrier protein] reductase: fabG1, LACPI_2065.
8. 3-Hydroxypimeloyl-[acp] methyl ester => Enoylpimeloyl-[acp] methyl ester. 3-Hydroxypimeloyl-[acp] methyl ester <=> Enoylpimeloyl-[acp] methyl ester + H2O (R10121, EC 4.2.1.59). Catalysed by 3-hydroxyacyl-[acyl-carrier-protein] dehydratase: fabZ.
9. Enoylpimeloyl-[acp] methyl ester => Pimeloyl-[acyl-carrier protein] methyl ester. Reaction R10122. No gene is listed for this step.
10. Pimeloyl-[acyl-carrier protein] methyl ester => Pimeloyl-[acyl-carrier protein]. Reaction R09725. No gene is listed for this step.

## Further reactions
- Biotin => Biotinyl-5'-AMP. ATP + Biotin <=> Diphosphate + Biotinyl-5'-AMP (R01074, EC 6.3.4.15). Catalysed by BirA family transcriptional regulator, biotin operon repressor / biotin---[acetyl-CoA-carboxylase] ligase: LACPI_1813, LACPI_0869.
- Biotinyl-5'-AMP => Holo-[carboxylase]. Biotinyl-5'-AMP + Apo-[carboxylase] <=> AMP + Holo-[carboxylase] (R05145, EC 6.3.4.15). Catalysed by BirA family transcriptional regulator, biotin operon repressor / biotin---[acetyl-CoA-carboxylase] ligase: LACPI_1813, LACPI_0869.

Name of this pathway: Biotin metabolism - Pseudolactococcus piscium
KEGG pathway lpk00780
Class: Metabolism > Metabolism of cofactors and vitamins
